One subsystem of 1202713.3 (emmamglass/ProbioticsAndWomensHealth), a genome-scale metabolic model of Paenalcaligenes suwonensis: 28 reactions and 39 genes.
The model file names no subsystems; reactions are grouped by the subsystem or pathway that their identifiers have in BiGG, VMH, KEGG or MetaCyc, so a group may be only a fragment of its pathway.
The model names genes by KEGG entries, such as teq:TEQUI_0452. These are probably homologs, not this organism's own genes.

- L-Homoserine + Succinyl-CoA -> O-Succinyl-L-homoserine + CoA in the cytosol. Homoserine O-Succinyltransferase (EC 2.3.1.46), encoded by teq:TEQUI_0452 or pud:G9Q38_15145.
- Acetyl-CoA + L-Homoserine -> O-Acetyl-L-homoserine + CoA in the cytosol. Acetyl-CoA:L-homoserine O-acetyltransferase (EC 2.3.1.31), encoded by teq:TEQUI_0452 or pud:G9Q38_15145.
- H2S + O-Acetyl-L-homoserine -> Homocysteine + Acetate in the cytosol. O-Acetyl-L-Homoserine:Hydrogen Sulfide S-(3-Amino-3-Carboxypropyl)Transferase (EC 2.5.1.49, 4.2.99.10), encoded by pud:G9Q38_09475 or afa:UZ73_14800.
- H2S2O3 + O-Acetyl-L-serine <-> S-sulfocysteine + Acetate + H+ in the cytosol. O3-Acetyl-L-serine acetate-lyase (adding hydrogen sulfide) (EC 2.5.1.47, 2.5.1.48), encoded by pus:CKA81_07185.
- 5-Methyltetrahydropteroyltri-L-glutamate + Homocysteine -> Tetrahydropteroyltri-L-glutamate + L-Methionine in the cytosol. 5-Methyltetrahydropteroyltriglutamate---Homocysteine S-Methyltransferase (EC 2.1.1.14), encoded by afq:AFA_11005 or afa:UZ73_17165.
- 4-methylthio 2-oxobutyrate + L-Glutamate <-> L-Methionine + 2-Oxoglutarate in the cytosol. 2-keto-4-methylthiobutyrate transamination (EC 2.6.1.5, 2.6.1.57), encoded by afa:UZ73_11505.
- L-Cysteate + 2-Oxoglutarate <-> 3-Sulfopyruvate + L-Glutamate in the cytosol. L-Cysteate:2-oxoglutarate aminotransferase (EC 2.6.1.1), encoded by pof:GS400_10810 or achr:C2U31_05205 or asw:CVS48_20250 or sai:Saci_1428 or bbm:BN115_0995.
- 3-Sulfinoalanine + 2-Oxoglutarate <-> 3-Sulfinopyruvate + L-Glutamate in the cytosol. 3-Sulfino-L-Alanine:2-Oxoglutarate Aminotransferase (EC 2.6.1.1), encoded by pof:GS400_10810 or achr:C2U31_05205 or asw:CVS48_20250 or sai:Saci_1428 or bbm:BN115_0995.
- Mercaptopyruvate + L-Glutamate <-> 2-Oxoglutarate + L-Cysteine in the cytosol. CGT (EC 2.6.1.1, 2.6.1.3), encoded by pof:GS400_10810 or achr:C2U31_05205 or asw:CVS48_20250 or sai:Saci_1428 or bbm:BN115_0995.
- H2O + L-Cysteine -> NH3 + Pyruvate + H+ + H2S in the cytosol. L-Cysteine Hydrogen-Sulfide-Lyase (Deaminating; Pyruvate-Forming) (EC 4.1.99.1, 4.4.1.1, 4.4.1.28), encoded by phn:PAEH1_08550 or vaa:AX767_01590.
- Sulfite + Mercaptopyruvate <-> Pyruvate + H2S2O3 in the cytosol. 3-Mercaptopyruvate:cyanide sulfurtransferase (EC 2.8.1.2), encoded by frc:KX01_414 or cdn:BN940_12631.
- L-Cystine + H2O <-> Thiocysteine + NH3 + Pyruvate in the cytosol. L-Cystine L-Cysteine-Lyase (Deaminating) (EC 4.4.1.1, 4.4.1.8), encoded by phn:PAEH1_08550 or vaa:AX767_01590.
- H2S + O-Acetyl-L-serine -> Acetate + L-Cysteine in the cytosol. Cysteine Synthase (EC 2.5.1.47, 2.5.1.65), encoded by tsv:DSM104635_02756 or pfla:Pflav_073950.
- (2R)-3-Sulfolactate + NAD <-> NADH + H+ + 3-Sulfopyruvate in the cytosol. (R)-2-hydroxyacid:NAD+ oxidoreductase (EC 1.1.1.272, 1.1.1.337), encoded by mmg:MTBMA_c15830 or phn:PAEH1_12290.
- H2O + ATP + L-Methionine -> Phosphate + PPi + S-Adenosyl-L-methionine + H+ in the cytosol. Methionine Adenosyltransferase (EC 2.5.1.6), encoded by bpe:BP3071.
- DNA cytosine + S-Adenosyl-L-methionine <-> DNA 5-methylcytosine + S-Adenosyl-homocysteine + H+ in the cytosol. DNA (cytosine-5-)-methyltransferase (EC 2.1.1.37), encoded by ank:AnaeK_3948 or aaqu:D3M96_14425.
- H2O + S-Adenosyl-homocysteine <-> Homocysteine + Adenosine in the cytosol. ADENOSYLHOMOCYSTEINASE-RXN (EC 3.3.1.1), encoded by afq:AFA_02025.
- Homocysteine + 5-Methyltetrahydrofolate <-> L-Methionine + Tetrahydrofolate in the cytosol. 5-Methyltetrahydrofolate:L-homocysteine S-methyltransferase (EC 2.1.1.13), encoded by put:PT7_3398 or daa:AKL17_2636.
- H2O + L-Methionine + trdox <-> L-Methionine S-oxide + trdrd in the cytosol. L-methionine:oxidized-thioredoxin S-oxidoreductase (EC 1.8.4.13, 1.8.4.14), encoded by achr:C2U31_04055.
- H2O + S-Adenosyl-homocysteine <-> S-Ribosylhomocysteine + Adenine in the cytosol. S-Adenosyl-L-homocysteine homocysteinylribohydrolase (EC 3.2.2.9), encoded by afq:AFA_16190.
- methylthioribose-1-phosphate + Adenine -> Phosphate + 5-Methylthioadenosine in the cytosol. S-Methyl-5'-Thioadenosine:Phosphate S-Methyl-5-Thio-Alpha-D-Ribosyl-Transferase (EC 2.4.2.28), encoded by thep:DYI95_005460 or tmr:Tmar_1098 or thef:E1B22_09150.
- Putrescine + S-Adenosylmethioninamine <-> Spermidine + H+ + 5-Methylthioadenosine in the cytosol. Putrescine Aminopropyltransferase (EC 2.5.1.16), encoded by mtim:DIR46_12105 or phn:PAEH1_04640 or poh:DPM16_04175.
- Spermine + H+ + 5-Methylthioadenosine <-> Spermidine + S-Adenosylmethioninamine in the cytosol. S-Adenosylmethioninamine:Spermidine 3-Aminopropyltransferase (EC 2.5.1.16, 2.5.1.22), encoded by mtim:DIR46_12105 or phn:PAEH1_04640 or poh:DPM16_04175.
- H2O + 5-Methylthioadenosine <-> 5-Methylthio-D-ribose + Adenine in the cytosol. 5'-methylthioadenosine nucleosidase (EC 3.2.2.16, 3.2.2.9), encoded by afq:AFA_16190.
- (2R)-2-azaniumyl-4-{[(2R)-2-azaniumyl-2-carboxylatoethyl]sulfanyl}butanoate + H2O -> NH3 + Pyruvate + Homocysteine in the cytosol. Beta-cystathionase (EC 4.4.1.8), encoded by phn:PAEH1_08550 or vaa:AX767_01590.
- 2,3-diketo5-methylthio-1-phosphopentane + H2O -> 1,2-dihydroxy-3-keto-5-methylthiopentene + Phosphate in the cytosol. 5-(Methylthio)-2,3-Dioxopentyl-Phosphate Phosphohydrolase (Isomerizing) (EC 3.1.3.77), encoded by pao:Pat9b_0810.
- 2-Hydroxy-3-keto-5-methylthiopentenyl-1-phosphate + H2O -> Phosphate + 1,2-dihydroxy-3-keto-5-methylthiopentene in the cytosol. 2-hydroxy-3-keto-5-methylthiopentenyl-1-phosphate phophatase (EC 3.1.3.77, 3.1.3.87), encoded by achr:C2U31_27255.
- Acetyl-CoA + L-Serine <-> CoA + O-Acetyl-L-serine in the cytosol. Serine Acetyltransferase (EC 2.3.1.30), encoded by cfu:CFU_2026 or bsym:CIT39_05030.

Genes: teq:TEQUI_0452, pud:G9Q38_15145, pof:GS400_10810, achr:C2U31_05205, asw:CVS48_20250, sai:Saci_1428, bbm:BN115_0995, mtim:DIR46_12105, phn:PAEH1_04640, poh:DPM16_04175, tsv:DSM104635_02756, pfla:Pflav_073950, ank:AnaeK_3948, aaqu:D3M96_14425, mmg:MTBMA_c15830, phn:PAEH1_12290, pud:G9Q38_09475, afa:UZ73_14800, afa:UZ73_11505, afq:AFA_11005, afa:UZ73_17165, frc:KX01_414, cdn:BN940_12631, phn:PAEH1_08550, vaa:AX767_01590, bpe:BP3071, pao:Pat9b_0810, put:PT7_3398, daa:AKL17_2636, achr:C2U31_27255, thep:DYI95_005460, tmr:Tmar_1098, thef:E1B22_09150, cfu:CFU_2026, bsym:CIT39_05030, afq:AFA_02025, pus:CKA81_07185, achr:C2U31_04055, afq:AFA_16190

Subsystem: Cysteine and methionine metabolism